Glycerophospholipid metabolism - Mycobacterium kiyosense
KEGG pathway mky00564
Organism: Mycobacterium kiyosense (Prokaryotes > Bacteria > Actinomycetota > Mycobacterium)
Derived from the reference map by orthology, which does not show that the pathway is active here.
Only part of this genome's gene assignments is listed here.
Class: Metabolism > Lipid metabolism

Phosphatidylethanolamine (PE) biosynthesis, PA => PS => PE (module M00093, complete in this genome)
Step 1: Phosphatidate => CDP-diacylglycerol. CTP + Phosphatidate <=> Diphosphate + CDP-diacylglycerol (R01799, EC 2.7.7.41). Catalysed by phosphatidate cytidylyltransferase: cdsA (IWGMT90018_39910).
Step 2: CDP-diacylglycerol => Phosphatidylserine. CDP-diacylglycerol + L-Serine <=> CMP + Phosphatidylserine (R01800, EC 2.7.8.8). Catalysed by CDP-diacylglycerol---serine O-phosphatidyltransferase: pssA (IWGMT90018_07560).
Step 3: Phosphatidylserine => Phosphatidylethanolamine. Phosphatidylserine <=> Phosphatidylethanolamine + CO2 (R02055, EC 4.1.1.65). Catalysed by phosphatidylserine decarboxylase: psd (IWGMT90018_07570).

Further reactions
- 1,2-Diacyl-sn-glycerol => Phosphatidate. ATP + 1,2-Diacyl-sn-glycerol <=> ADP + Phosphatidate (R02240, EC 2.7.1.107). Catalysed by diacylglycerol kinase (ATP): IWGMT90018_24050.
- sn-Glycero-3-phosphocholine => sn-Glycerol 3-phosphate + Choline. sn-Glycero-3-phosphocholine + H2O <=> Choline + sn-Glycerol 3-phosphate (R01030, EC 3.1.4.46). Catalysed by glycerophosphoryl diester phosphodiesterase: glpQ1 (IWGMT90018_61890).
- sn-Glycerol 3-phosphate <=> Glycerone phosphate. sn-Glycerol 3-phosphate + NAD+ <=> Glycerone phosphate + NADH + H+ (R00842, EC 1.1.1.94). Catalysed by glycerol-3-phosphate dehydrogenase (NAD(P)+): gpsA2 (IWGMT90018_09140), gpsA (IWGMT90018_18730).
- 1-Acyl-sn-glycerol 3-phosphate => Phosphatidate. Phosphatidate + CoA <=> 1-Acyl-sn-glycerol 3-phosphate + Acyl-CoA (R02241, EC 2.3.1.51). Catalysed by 1-acyl-sn-glycerol-3-phosphate acyltransferase: IWGMT90018_25060.
- 3-(O-Geranylgeranyl)-sn-glycerol 1-phosphate => 2,3-Bis-(O-geranylgeranyl)-sn-glycerol 1-phosphate. Geranylgeranyl diphosphate + 3-(O-Geranylgeranyl)-sn-glycerol 1-phosphate <=> Diphosphate + 2,3-Bis-(O-geranylgeranyl)-sn-glycerol 1-phosphate (R04520, EC 2.5.1.42). Catalysed by geranylgeranylglycerol-phosphate geranylgeranyltransferase: IWGMT90018_06960.
- sn-Glycerol 3-phosphate <=> Glycerone phosphate. sn-Glycerol 3-phosphate + NADP+ <=> Glycerone phosphate + NADPH + H+ (R00844, EC 1.1.1.94). Catalysed by glycerol-3-phosphate dehydrogenase (NAD(P)+): gpsA2, gpsA.
- sn-Glycerol 3-phosphate <=> Glycerone phosphate. sn-Glycerol 3-phosphate + FAD <=> Glycerone phosphate + FADH2 (R00848, EC 1.1.5.3). Catalysed by glycerol-3-phosphate dehydrogenase: glpD2 (IWGMT90018_12710), glpD1 (IWGMT90018_24080).
- sn-Glycerol 3-phosphate => 1-Acyl-sn-glycerol 3-phosphate. sn-Glycerol 3-phosphate + Acyl-CoA <=> 1-Acyl-sn-glycerol 3-phosphate + CoA (R00851, EC 2.3.1.15). Catalysed by glycerol-3-phosphate O-acyltransferase: plsB (IWGMT90018_20010), plsB1 (IWGMT90018_33950).
- sn-Glycero-3-phosphoethanolamine => Ethanolamine + sn-Glycerol 3-phosphate. sn-Glycero-3-phosphoethanolamine + H2O <=> Ethanolamine + sn-Glycerol 3-phosphate (R01470, EC 3.1.4.46). Catalysed by glycerophosphoryl diester phosphodiesterase: glpQ1.
- CDP-diacylglycerol => Phosphatidylglycerophosphate. CDP-diacylglycerol + sn-Glycerol 3-phosphate <=> CMP + Phosphatidylglycerophosphate (R01801, EC 2.7.8.5). Catalysed by CDP-diacylglycerol---glycerol-3-phosphate 3-phosphatidyltransferase: pgsA1_2 (IWGMT90018_36880), IWGMT90018_38590.
- CDP-diacylglycerol + Phosphatidylglycerol => Cardiolipin. Phosphatidylglycerol + CDP-diacylglycerol <=> Cardiolipin + CMP (R02030, EC 2.7.8.41). Catalysed by cardiolipin synthase (CMP-forming): pgsA1_1 (IWGMT90018_30240).

Modules complete in this genome
- Phosphatidylethanolamine (PE) biosynthesis, PA => PS => PE (M00093)
